MapMan bin: Cell cycle organisation > mitosis and meiosis > meiotic recombination > meiotic double strand break initiation > accessory protein (PRD2/MEI4)
Species: Capsicum annuum
Database: MapMan bin assignment (PLAZA 5.0)
Identifier: 13.3.5.2.3
Parent bin: Cell cycle organisation > mitosis and meiosis > meiotic recombination > meiotic double strand break initiation

Genes assigned to this bin (1):
- CAN.G160.33
